Pathway: Acarbose and validamycin biosynthesis - Acidocella sp. MX-AZ03
KEGG pathway acim00525
Organism: Acidocella sp. MX-AZ03 (Prokaryotes > Bacteria > Alphaproteobacteria > Acidocella)
Genes are placed on KEGG's reference pathway by orthology. The organism may not use every step.
Class: Metabolism > Biosynthesis of other secondary metabolites

[Reactions]
* D-Glucose 1-phosphate => dTDP-glucose. dTTP + D-Glucose 1-phosphate <=> Diphosphate + dTDP-glucose (R02328, EC 2.7.7.24). Catalysed by glucose-1-phosphate thymidylyltransferase: rfbA (GT370_08700).
* dTDP-glucose => dTDP-4-oxo-6-deoxy-D-glucose. dTDP-glucose <=> dTDP-4-oxo-6-deoxy-D-glucose + H2O (R06513, EC 4.2.1.46). Catalysed by dTDP-glucose 4,6-dehydratase: rfbB (GT370_08695).
